L-arginine degradation VI (arginase 2 pathway)

Organism: Oryza sativa japonica
Source: OryzaCyc PMN 17 (computationally predicted pathway/genome database)

Identifier: ARG-PRO-PWY
Pathway class: L-arginine Degradation
Linked pathways: L-proline -> L-proline degradation I
References: PMID 8759304, 14263163, 6997271, 7009582, 10648527

Summary:
Supporting evidence for this pathway in Oryza sativa Japonica Group: Enzyme(s) that catalyzes one or more of the key reactions in this pathway were predicted in Oryza sativa Japonica Group. Summary from MetaCyc: General Background Arginase-mediated L-arginine degradation is widely distributed in the biosphere and is found in all primary kingdoms [PMID 8759304]. The first step in this process, catalyzed by the enzyme arginase, is the hydrolysis of L-arginine to form L-ornithine and urea. There are many variations of the arginase pathway, since the fate of the products of the arginase reaction may be different in different organisms. Variants of arginase-based L-arginine-degradation pathways include L-arginine degradation I (arginase pathway), L-arginine degradation VI (arginase 2 pathway), and L-arginine degradation VII (arginase 3 pathway). About This Pathway The preferred nitrogen sources of Saccharomyces cerevisiae are ammonia, L-asparagine, and L-glutamine. However, if these sources are not available, Saccharomyces cerevisiae is able to utilize arginine as its sole nitrogen source. Earlier work has established that Saccharomyces cerevisiae converts L-arginine via L-ornithine to L-glutamate 5-semialdehyde, which undergoes a spontaneous cyclization reaction, forming (S)-1-pyrroline-5-carboxylate (P5C). This sequence of reactions is identical to the "classical" arginase pathway (see L-arginine degradation I (arginase pathway)) [PMID 14263163]. However, while in the "classical" pathway P5C is coverted to L-glutamate, it was shown that in Saccharomyces cerevisiae it is converted to L-proline by the enzyme P5C reductase [PMID 6997271]. The L-proline that is formed is then catabolized to L-glutamate by the normal L-proline degradation pathway (see L-proline degradation I). Since P5C is also an intermediate in the L-proline degradation pathway, it occurs twice in the path from L-arginine to L-glutamate. Thus P5C can be converted to either L-glutamate (by the enzyme L-glutamate γ-semialdehyde dehydrogenase) or to L-proline by P5C reductase [PMID 6997271]. Futile cycling between L-proline and P5C is prevented by subcellular compartmentalization - while L-glutamate γ-semialdehyde dehydrogenase is a mitochondrial enzyme, P5C reductase is located in the cytoplasm [PMID 7009582]. The first two enzyme in this pathway, arginase and ornithine aminotransferase, are inducible by L-arginine. pyrroline-5-carboxylate reductase is constitutive, and the last two enzymes (proline dehydrogenase and L-glutamate γ-semialdehyde dehydrogenase) are inducible by L-proline. There has also been a report that the cyanobacterium Synechocystis sp. PCC 6803 utilizes the same pathway, catabolizing L-arginine into L-proline, which is eventually converted to L-glutamate [PMID 10648527]. The authors suggest that the bacteria utilize this pathway as part of the process of conversion of the cyanobacterial storage compound cyanophycin (multi-L-arginyl-poly-L-aspartate) into L-glutamine, a preferred nitrogen source.

Reaction steps:
1. H2O + L-arginine <=> urea + L-ornithine (EC 3.5.3.1; ARGINASE-RXN)
   enzyme: arginase, encoded by Os04g0106300
2. L-ornithine + 2-oxoglutarate <=> L-glutamate + L-glutamate 5-semialdehyde (EC 2.6.1.13; ORNITHINE-GLU-AMINOTRANSFERASE-RXN)
   no enzyme is linked to this step in the database
3. L-glutamate 5-semialdehyde <=> H+ + H2O + (S)-1-pyrroline-5-carboxylate (SPONTPRO-RXN; spontaneous)
4. (S)-1-pyrroline-5-carboxylate + NAD(P)H + 2 H+ => L-proline + NAD(P)+ (EC 1.5.1.2; PYRROLINECARBREDUCT-RXN)
   enzyme: pyrroline-5-carboxylate reductase, encoded by Os01g0948400

Genes (2): Os04g0106300, Os01g0948400
